A KEGG organism pathway
Organism: Luteolibacter ambystomatis (Prokaryotes > Bacteria > Verrucomicrobiota > Luteolibacter)
The steps and any description are KEGG's general ones. This genome's genes are matched to them by orthology.

[Genes]
rpoB (KBB96_12585): DNA-directed RNA polymerase subunit beta [K03043; EC 2.7.7.6]
rpoC (KBB96_12580): DNA-directed RNA polymerase subunit beta' [K03046; EC 2.7.7.6]
KBB96_02990: DNA-directed RNA polymerase subunit alpha [K03040; EC 2.7.7.6]
KBB96_20735: DNA-directed RNA polymerase subunit omega [K03060; EC 2.7.7.6]

This pathway is RNA polymerase - Luteolibacter ambystomatis.
KEGG pathway lamb03020
Class: Genetic Information Processing > Transcription
